Pathway: Adrenergic signaling in cardiomyocytes - Anas acuta (northern pintail)
KEGG pathway aacu04261
Organism: Anas acuta (northern pintail) (Eukaryotes > Animals > Birds > Anseriformes)
The steps and any description are KEGG's general ones. This genome's genes are matched to them by orthology.
Only part of this genome's gene assignments is listed here.
Class: Organismal Systems > Circulatory system

Cardiac myocytes express at least six subtypes of adrenergic receptor (AR) which include three subtypes of beta-AR (beta-1, beta-2, beta-3) and three subtypes of the alpha-1-AR (alpha-1A, alpha-1B, and alpha-1C). In the human heart the beta-1-AR is the pre- dominate receptor. Acute sympathetic stimulation of cardiac beta-1-ARs induces positive inotropic and chronotropic effects, the most effective mechanism to acutely increase output of the heart, by coupling to Gs, formation of cAMP by adenylyl cyclase (AC), and PKA- dependent phosphorylation of various target proteins (e.g., ryanodine receptor [RyR]; phospholamban [PLB], troponin I [TnI], and the L-type Ca2+ channel [LTCC]). Chronic beta-1-AR stimulation is detrimental and induces cardiomyocyte hypertrophy and apoptosis. beta-2-AR coupled to Gs exerts a proapoptotic action as well as beta-1-AR, while beta-2-AR coupled to Gi exerts an antiapoptotic action.

[Interactions and regulation (reference wiring, genes placed by orthology)]
- L-Noradrenaline activates ADRB1 and 137864086 [ADRB2].
- ADRB1 activates GNAS.
- GNAS activates ADCY1 group (ADCY1, ADCY2, ADCY3, ADCY5, ADCY6, ADCY7, ADCY8, ADCY9).
- ADCY1 group activates RAPGEF3/RAPGEF4.
- RAPGEF3/RAPGEF4 activates MAPK13 group (MAPK13, MAPK14, MAPK12, MAPK11).
- 137864086 [ADRB2] activates GNAS and GNAI3/GNAI2/137849847 [GNAI].
- GNAI3/GNAI2/137849847 [GNAI] activates MAPK1 and PIK3CG/PIK3R5/PIK3R6.
- PIK3CG/PIK3R5/PIK3R6 activates AKT3/AKT1.
- L-Adrenaline activates ADRB1 and 137864086 [ADRB2].
- Isoproterenol activates ADRB1 and 137864086 [ADRB2].
- KCNK2 binds POPDC2.
- 3',5'-Cyclic AMP activates PRKACB and POPDC2.
- PRKACB activates ATP1B2 group (ATP1B2, ATP1B3, ATP1B1, ATP1B4, FXYD2), SLC9A1, KCNQ1/KCNE1/137843444 [KCNQ1], ATP2B4/ATP2B1/ATP2B2, SLC8A1/SLC8A3, SCN4B/137852076 [SCN5A], CACNA1C group (CACNA1C, CACNA1D, CACNA1S, CACNA2D1, CACNA2D2, CACNA2D3, CACNA2D4, CACNG1, CACNG3, CACNG4, CACNG5, 137848839 [CACNA1F]), RYR2, PLN, PPP1R1A and CREB1 group (CREB1, ATF2, ATF4, CREB3L3, CREB3L4, CREB3L2, CREB3, CREB3L1, CREB5, 137847021 [CREB3]) by phosphorylation.
- PLN binds ATP2A2/ATP2A3/137848785 [ATP2A].
- PPP1R1A inhibits PPP1CC/PPP1CB/PPP1CA.
- PPP1CC/PPP1CB/PPP1CA activates PLN by dephosphorylation.
- PPP2CB group (PPP2CB, PPP2CA, PPP2R2A, PPP2R2C, PPP2R2D, PPP2R2B, PPP2R3B, PPP2R3C, PPP2R3A, PPP2R5D, PPP2R5A, PPP2R5E, PPP2R5C) inhibits CACNA1C group and RYR2 by dephosphorylation.
- Calcium cation activates CALM2 group (CALM2, CALM1, CALML4, 137849951 [CALM]) and RYR2.
- CALM2 group activates CAMK2B group (CAMK2B, CAMK2D, CAMK2G, CAMK2A).
- CAMK2B group activates SCN4B/137852076 [SCN5A], CACNA1C group and RYR2 by phosphorylation.
- PPP1CC/PPP1CB/PPP1CA inhibits CACNA1C group and RYR2 by dephosphorylation.
- TNNT2 dissociates from ACTC1/137857729 [ACTC1].
- ACTC1/137857729 [ACTC1] binds MYL2 group (MYL2, MYL3, 137848841 [MYH6_7], 137844614 [MYL4]).
- PPP2CB group inhibits PPP1R1A by dephosphorylation.
- L-Noradrenaline activates ADRA1A/ADRA1B/ADRA1D.
- ADRA1A/ADRA1B/ADRA1D activates 137847929 [GNAQ].
- 137847929 [GNAQ] activates PLCB4/PLCB1/PLCB2.
- PLCB4/PLCB1/PLCB2 activates Diacylglycerol and D-myo-Inositol 1,4,5-trisphosphate.
- Diacylglycerol activates PRKCA.
- PRKCA activates PPP1R1A by phosphorylation.
- PRKCA activates MAPK1.
- L-Adrenaline activates ADRA1A/ADRA1B/ADRA1D.
- AGT activates AGTR1/AGTR2.
- AGTR1/AGTR2 activates 137847929 [GNAQ].
- TPM1 group (TPM1, TPM3, TPM4, 137847033 [TPM2]) binds ACTC1/137857729 [ACTC1].
- Calcium cation activates PRKCA.

[Genes]
- FXYD2 (137843712): sodium/potassium-transporting ATPase subunit gamma (FXYD domain-containing ion transport regulator 2) [K01538]
- ATP1B2 (137846628): sodium/potassium-transporting ATPase subunit beta [K01540]
- ATP1B3 (137860814): sodium/potassium-transporting ATPase subunit beta [K01540]
- ATP1B1 (137863345): sodium/potassium-transporting ATPase subunit beta [K01540]
- ATP1B4 (137863826): sodium/potassium-transporting ATPase subunit beta [K01540]
- BCL2 (137850650): apoptosis regulator Bcl-2 [K02161]
- 137849951: calmodulin [K02183]
- CALM2 (137853834): calmodulin [K02183]
- CALM1 (137856987): calmodulin [K02183]
- CALML4 (137862842): calmodulin [K02183]
- PRKCA (137841821): classical protein kinase C alpha type [K02677; EC 2.7.11.13]
- ADRA1A (137845146): adrenergic receptor alpha-1A [K04135]
- ADRA1B (137864271): adrenergic receptor alpha-1B [K04136]
- ADRA1D (137855438): adrenergic receptor alpha-1D [K04137]
- ADRB1 (137859508): adrenergic receptor beta-1 [K04141]
- 137864086: adrenergic receptor beta-2 [K04142]
- AGTR1 (137861240): angiotensin II receptor type 1 [K04166]
- AGTR2 (137863646): angiotensin II receptor type 2 [K04167]
- PRKACB (137860561): protein kinase A [K04345; EC 2.7.11.11]
- RAPGEF4 (137858663): Rap guanine nucleotide exchange factor 4 [K04351]
- PPP2R2A (137845144): serine/threonine-protein phosphatase 2A regulatory subunit B [K04354]
- PPP2R2C (137855578): serine/threonine-protein phosphatase 2A regulatory subunit B [K04354]
- PPP2R2D (137859841): serine/threonine-protein phosphatase 2A regulatory subunit B [K04354]
- PPP2R2B (137864188): serine/threonine-protein phosphatase 2A regulatory subunit B [K04354]
- MAPK1 (137841209): mitogen-activated protein kinase 1/3 [K04371; EC 2.7.11.24]
- ATF4 (137847938): cyclic AMP-dependent transcription factor ATF-4 [K04374]
- PPP2CB (137856301): serine/threonine-protein phosphatase 2A catalytic subunit [K04382; EC 3.1.3.16]
- PPP2CA (137864041): serine/threonine-protein phosphatase 2A catalytic subunit [K04382; EC 3.1.3.16]
- MAPK13 (137844183): p38 MAP kinase [K04441; EC 2.7.11.24]
- MAPK14 (137844185): p38 MAP kinase [K04441; EC 2.7.11.24]
- MAPK12 (137849723): p38 MAP kinase [K04441; EC 2.7.11.24]
- MAPK11 (137849724): p38 MAP kinase [K04441; EC 2.7.11.24]
- ATF2 (137858270): cyclic AMP-dependent transcription factor ATF-2 [K04450]
- AKT3 (137853686): RAC serine/threonine-protein kinase [K04456; EC 2.7.11.1]
- AKT1 (137856824): RAC serine/threonine-protein kinase [K04456; EC 2.7.11.1]
- CAMK2B (137845237): calcium/calmodulin-dependent protein kinase (CaM kinase) II [K04515; EC 2.7.11.17]
- CAMK2D (137856537): calcium/calmodulin-dependent protein kinase (CaM kinase) II [K04515; EC 2.7.11.17]
- CAMK2G (137859914): calcium/calmodulin-dependent protein kinase (CaM kinase) II [K04515; EC 2.7.11.17]
- CAMK2A (137864081): calcium/calmodulin-dependent protein kinase (CaM kinase) II [K04515; EC 2.7.11.17]
- GNAI3 (137844144): guanine nucleotide-binding protein G(i) subunit alpha [K04630]
- 137849847: guanine nucleotide-binding protein G(i) subunit alpha [K04630]
- GNAI2 (137862717): guanine nucleotide-binding protein G(i) subunit alpha [K04630]
- GNAS (137865215): guanine nucleotide-binding protein G(s) subunit alpha [K04632]
- 137847929: guanine nucleotide-binding protein G(q) subunit alpha [K04634]
- 137852076: voltage-gated sodium channel type V alpha [K04838]
- SCN4B (137843706): voltage-gated sodium channel type IV beta [K04848]
- CACNA1C (137844323): voltage-dependent calcium channel L type alpha-1C [K04850]
- CACNA1D (137862494): voltage-dependent calcium channel L type alpha-1D [K04851]
- 137848839: voltage-dependent calcium channel L type alpha-1F [K04853]
- CACNA1S (137844150): voltage-dependent calcium channel L type alpha-1S [K04857]
- CACNA2D1 (137849853): voltage-dependent calcium channel alpha-2/delta-1 [K04858]
- CACNA2D2 (137862286): voltage-dependent calcium channel alpha-2/delta-2 [K04859]
- CACNA2D3 (137862275): voltage-dependent calcium channel alpha-2/delta-3 [K04860]
- CACNA2D4 (137863481): voltage-dependent calcium channel alpha-2/delta-4 [K04861]
- CACNG1 (137841959): voltage-dependent calcium channel gamma-1 [K04866]
- CACNG3 (137864780): voltage-dependent calcium channel gamma-3 [K04868]
- CACNG4 (137841958): voltage-dependent calcium channel gamma-4 [K04869]
- CACNG5 (137841792): voltage-dependent calcium channel gamma-5 [K04870]
- KCNE1 (137859500): potassium voltage-gated channel Isk-related subfamily E member 1 [K04894]
- KCNK2 (137853536): potassium channel subfamily K member 2 [K04913]
- 137843444: potassium voltage-gated channel KQT-like subfamily member 1 [K04926]
- KCNQ1 (137857232): potassium voltage-gated channel KQT-like subfamily member 1 [K04926]
- RYR2 (137853665): ryanodine receptor 2 [K04962]
- SLC9A1 (137843086): solute carrier family 9 (sodium/hydrogen exchanger), member 1 [K05742]
- SLC8A1 (137853285): solute carrier family 8 (sodium/calcium exchanger) [K05849]
- SLC8A3 (137857511): solute carrier family 8 (sodium/calcium exchanger) [K05849]
- ATP2B4 (137844207): P-type Ca2+ transporter type 2B [K05850; EC 7.2.2.10]
- ATP2B1 (137848626): P-type Ca2+ transporter type 2B [K05850; EC 7.2.2.10]
- ATP2B2 (137862769): P-type Ca2+ transporter type 2B [K05850; EC 7.2.2.10]
- PLN (137854324): phospholamban [K05852]
- ATP2A2 (137841488): P-type Ca2+ transporter type 2A [K05853; EC 7.2.2.10]
- ATP2A3 (137842109): P-type Ca2+ transporter type 2A [K05853; EC 7.2.2.10]
- 137848785: P-type Ca2+ transporter type 2A [K05853; EC 7.2.2.10]
- PLCB4 (137853248): phosphatidylinositol phospholipase C, beta [K05858; EC 3.1.4.11]
- PLCB1 (137853249): phosphatidylinositol phospholipase C, beta [K05858; EC 3.1.4.11]
- PLCB2 (137857321): phosphatidylinositol phospholipase C, beta [K05858; EC 3.1.4.11]
- CREB1 (137858383): cyclic AMP-responsive element-binding protein 1 [K05870]
- PPP1CC (137841505): serine/threonine-protein phosphatase PP1 catalytic subunit [K06269; EC 3.1.3.16]
- PPP1CB (137853833): serine/threonine-protein phosphatase PP1 catalytic subunit [K06269; EC 3.1.3.16]
- PPP1CA (137857284): serine/threonine-protein phosphatase PP1 catalytic subunit [K06269; EC 3.1.3.16]
- RAPGEF3 (137845905): Rap guanine nucleotide exchange factor 3 [K08014]
- ADCY1 (137852757): adenylate cyclase 1 [K08041; EC 4.6.1.1]
- ADCY2 (137850730): adenylate cyclase 2 [K08042; EC 4.6.1.1]
- ADCY3 (137854959): adenylate cyclase 3 [K08043; EC 4.6.1.1]
- ADCY5 (137858982): adenylate cyclase 5 [K08045; EC 4.6.1.1]
- ADCY6 (137846026): adenylate cyclase 6 [K08046; EC 4.6.1.1]
- ADCY7 (137861957): adenylate cyclase 7 [K08047; EC 4.6.1.1]
- ADCY8 (137851492): adenylate cyclase 8 [K08048; EC 4.6.1.1]
- ADCY9 (137865061): adenylate cyclase 9 [K08049; EC 4.6.1.1]
- PPP1R1A (137845889): protein phosphatase 1 regulatory subunit 1A [K08050]
- CREB5 (137852494): cyclic AMP-responsive element-binding protein 5 [K09047]
- CREB3L3 (137844861): cyclic AMP-responsive element-binding protein 3 [K09048]
- CREB3L4 (137845468): cyclic AMP-responsive element-binding protein 3 [K09048]
- CREB3L2 (137845565): cyclic AMP-responsive element-binding protein 3 [K09048]
- 137847021: cyclic AMP-responsive element-binding protein 3 [K09048]
- CREB3 (137848489): cyclic AMP-responsive element-binding protein 3 [K09048]
- CREB3L1 (137857397): cyclic AMP-responsive element-binding protein 3 [K09048]
- TPM3 (137845631): tropomyosin 3 [K09290]
- AGT (137853947): angiotensinogen [K09821]
- MYL2 (137841322): myosin regulatory light chain 2 [K10351]
- TPM1 (137862974): tropomyosin 1 [K10373]
- 137847033: tropomyosin beta chain isoform X1 [K10374]
- TPM4 (137845061): tropomyosin 4 [K10375]
- PPP2R3B (137856371): serine/threonine-protein phosphatase 2A regulatory subunit B'' [K11583]
- PPP2R3C (137857164): serine/threonine-protein phosphatase 2A regulatory subunit B'' [K11583]
- PPP2R3A (137861407): serine/threonine-protein phosphatase 2A regulatory subunit B'' [K11583]
- PPP2R5D (137853264): serine/threonine-protein phosphatase 2A regulatory subunit B' [K11584]
- PPP2R5A (137853609): serine/threonine-protein phosphatase 2A regulatory subunit B' [K11584]
- PPP2R5E (137856792): serine/threonine-protein phosphatase 2A regulatory subunit B' [K11584]
- PPP2R5C (137856883): serine/threonine-protein phosphatase 2A regulatory subunit B' [K11584]
- TNNT2 (137843887): troponin T, cardiac muscle [K12045]
- ACTC1 (137857627): actin, alpha cardiac muscle [K12314]
- 137857729: actin, alpha cardiac muscle [K12314]
- MYL3 (137852000): myosin light chain 3 [K12749]
- 137844614: myosin light chain 4 [K12750]
- 137848841: myosin heavy chain 6/7 [K17751]
- PIK3CG (137849798): phosphatidylinositol-4,5-bisphosphate 3-kinase catalytic subunit gamma [K21289; EC 2.7.1.153]
- PIK3R5 (137841613): phosphoinositide-3-kinase regulatory subunit 5/6 [K21290]
- PIK3R6 (137841685): phosphoinositide-3-kinase regulatory subunit 5/6 [K21290]
- POPDC2 (137864199): popeye domain-containing protein 2 [K26206]
